Organism: Oikopleura dioica. Proteins placed by automatic annotation (unreviewed entries).

Other members. Genes: GSOID_T00007754001 (E4XC98)

Pathway: FMN biosynthesis (cofactor biosynthesis) in Oikopleura dioica.
